Organism: Helianthus annuus
Source: MapMan bin assignment (PLAZA 5.0)

Component TAF5 (1):
HanXRQChr03g0084861

Component TAF6 (2):
HanXRQChr10g0306291, HanXRQChr15g0492651

Component TAF9 (2):
HanXRQChr09g0262591 HanXRQChr14g0440851

Component TAF10 (2):
HanXRQChr07g0195931, HanXRQChr14g0453401

Component TAF12 (2):
HanXRQChr04g0094561, HanXRQChr13g0401921

MapMan bin: RNA biosynthesis > RNA polymerase II-dependent transcription > transcription co-activation > TAF module shared with SAGA/TFIId complexes
Identifier: 15.3.4.1
Parent bin: RNA biosynthesis > RNA polymerase II-dependent transcription > transcription co-activation
Child terms with annotated genes: RNA biosynthesis > RNA polymerase II-dependent transcription > transcription co-activation > TAF module shared with SAGA/TFIId complexes > component TAF5 (1); RNA biosynthesis > RNA polymerase II-dependent transcription > transcription co-activation > TAF module shared with SAGA/TFIId complexes > component TAF6 (2); RNA biosynthesis > RNA polymerase II-dependent transcription > transcription co-activation > TAF module shared with SAGA/TFIId complexes > component TAF9 (2); RNA biosynthesis > RNA polymerase II-dependent transcription > transcription co-activation > TAF module shared with SAGA/TFIId complexes > component TAF10 (2); RNA biosynthesis > RNA polymerase II-dependent transcription > transcription co-activation > TAF module shared with SAGA/TFIId complexes > component TAF12 (2)
